Amino Acid Metabolism in Mucilaginibacter lappiensis ATCC BAA 1855
Subsystem of EMBL GEMs Mucilaginibacter lappiensis ATCC BAA 1855, a genome-scale metabolic model of Mucilaginibacter lappiensis ATCC BAA 1855. It holds 3 reactions and 2 genes.
The model file names no subsystems; reactions are grouped by the subsystem or pathway that their identifiers have in BiGG, VMH, KEGG or MetaCyc, so a group may be only a fragment of its pathway.

- L-Alanine + H2O + NAD+ → H+ + NADH + Ammonium + Pyruvate in the cytosol. L-alanine dehydrogenase (EC 1.4.1.1), encoded by WP_076371353.1.
- N2-Acetyl-L-ornithine + L-Glutamate ⇌ N-Acetyl-L-glutamate + Ornithine in the cytosol. Ornithine transacetylase (EC 2.3.1.35), encoded by WP_076373972.1.
- L-Homoserine + O-Phospho-L-serine → O-Phospho-L-homoserine + L-Serine in the cytosol. Phosphoserine:homoserine phosphotransferase, no gene assigned.